Organism: Oryza sativa Kitaake
Source: MapMan bin assignment (PLAZA 5.0)

TATA-box-binding protein (3):
OsKitaake12g189100, OsKitaake03g277400, OsKitaake10g107300

Factor (2):
OsKitaake02g012300, OsKitaake05g016300

TFIIIb factor complex (2):
OsKitaake03g408200, OsKitaake05g107100

TFIIIc factor complex (12):
OsKitaake01g193200, OsKitaake02g142400, OsKitaake02g142500, OsKitaake02g142600, OsKitaake02g142650, OsKitaake02g204500, OsKitaake02g258500, OsKitaake04g204600, OsKitaake05g004800, OsKitaake05g268900, OsKitaake05g269000, OsKitaake11g099200

TFIIIe factor complex (3):
OsKitaake01g279000, OsKitaake06g206800, OsKitaake07g226400

TFIIIf factor heterodimer (5):
OsKitaake01g428900, OsKitaake04g109800, OsKitaake08g095200, OsKitaakeM050604, OsKitaakeM050704

Regulatory protein (1):
OsKitaake04g297000

MapMan bin: RNA biosynthesis > RNA polymerase III-dependent transcription
Identifier: 15.4
Parent bin: RNA biosynthesis
Child terms with annotated genes: RNA biosynthesis > RNA polymerase III-dependent transcription > TATA-box-binding protein (TBP) (3); RNA biosynthesis > RNA polymerase III-dependent transcription > transcription factor (TFIIIa) (2); RNA biosynthesis > RNA polymerase III-dependent transcription > TFIIIb transcription factor complex (2); RNA biosynthesis > RNA polymerase III-dependent transcription > TFIIIc transcription factor complex (12); RNA biosynthesis > RNA polymerase III-dependent transcription > TFIIIe transcription factor complex (3); RNA biosynthesis > RNA polymerase III-dependent transcription > TFIIIf transcription factor heterodimer (5); RNA biosynthesis > RNA polymerase III-dependent transcription > regulatory protein (MAF1) (1)
